Pathway: Ribosome - Agrobacterium arsenijevicii
KEGG pathway aars03010
Organism: Agrobacterium arsenijevicii (Prokaryotes > Bacteria > Alphaproteobacteria > Agrobacterium)
Derived from the reference map by orthology, which does not show that the pathway is active here.
Only part of this genome's gene assignments is listed here.
Class: Genetic Information Processing > Translation

Genes
* rplK (AB1J11_008205): large subunit ribosomal protein L11 [K02867]
* rplN (AB1J11_008090): large subunit ribosomal protein L14 [K02874]
* rplP (AB1J11_008105): large subunit ribosomal protein L16 [K02878]
* rplR (AB1J11_008060): large subunit ribosomal protein L18 [K02881]
* rplX (AB1J11_008085): large subunit ribosomal protein L24 [K02895]
* rpmB (AB1J11_015470): large subunit ribosomal protein L28 [K02902]
* rplC (AB1J11_008140): large subunit ribosomal protein L3 [K02906]
* rpmE (AB1J11_014820): large subunit ribosomal protein L31 [K02909]
* rpmG (AB1J11_004590): large subunit ribosomal protein L33 [K02913]
* ykgO (AB1J11_014750): large subunit ribosomal protein L36 [K02919]
* rplI (AB1J11_003630): large subunit ribosomal protein L9 [K02939]
* rpsA (AB1J11_022800): small subunit ribosomal protein S1 [K02945]
* rpsL (AB1J11_008165): small subunit ribosomal protein S12 [K02950]
* rpsN (AB1J11_008075): small subunit ribosomal protein S14 [K02954]
* rpsS (AB1J11_008120): small subunit ribosomal protein S19 [K02965]
* rpsB (AB1J11_004975): small subunit ribosomal protein S2 [K02967]
* rpsF (AB1J11_003645): small subunit ribosomal protein S6 [K02990]
* rpsG (AB1J11_008160): small subunit ribosomal protein S7 [K02992]
* rpsH (AB1J11_008070): small subunit ribosomal protein S8 [K02994]
* rpsI (AB1J11_004355): small subunit ribosomal protein S9 [K02996]
